Phospholipid metabolism in Paenibacillus borealis

Class: Lipid metabolism. Proteins placed by automatic annotation (unreviewed entries).

Member: acyl phosphate:glycerol-3-phosphate acyltransferase (EC 2.3.1.275). Genes: plsY (PBOR_23395, A0A089MSX7)
  an acyl phosphate + sn-glycerol 3-phosphate = a 1-acyl-sn-glycero-3-phosphate + phosphate [RHEA:34075]
Member: phosphate acyltransferase (EC 2.3.1.274). Genes: plsX (PBOR_16855, A0A089LAD0)
  a fatty acyl-[ACP] + phosphate = an acyl phosphate + holo-[ACP] [RHEA:42292]
